Protein homeostasis > ubiquitin-proteasome system > ubiquitin-fold protein deconjugation > RUB deconjugation > deneddylase activities > deneddylase (DEN1)
Lotus japonicus, MapMan bin assignment (PLAZA 5.0)

Identifier: 19.2.3.3.2.3
Parent bin: Protein homeostasis > ubiquitin-proteasome system > ubiquitin-fold protein deconjugation > RUB deconjugation > deneddylase activities

Genes assigned to this bin (1):
- Lj3g0007721
